Pentose and glucuronate interconversion in Candidatus Vecturithrix granuli

Class: Carbohydrate metabolism. Proteins placed by automatic annotation (unreviewed entries).

Member: glucuronate isomerase (EC 5.3.1.12). Genes: uxaC (U27_03558, A0A081BW91)
  D-glucuronate = D-fructuronate [RHEA:13049]
  aldehydo-D-galacturonate = keto-D-tagaturonate [RHEA:27702]
